Organism: Danio rerio

Ligands in cell-cell communication lists:
tgfb1a: listed by CellChatDB; TGFb signalling; secreted signaling; PMID 27449815
tgfb1b: listed by CellChatDB; TGFb signalling; secreted signaling; PMID 27449815
tgfb2: listed by CellChatDB; TGFb signalling; secreted signaling; PMID 27449815
tgfb3: listed by CellChatDB; TGFb signalling; secreted signaling; PMID 27449815

Receptor: acvr1cb+tgfbr2a